Organism: Psychrobacter sanguinis. Proteins placed by automatic annotation (unreviewed entries).

Member: anhydro-N-acetylmuramic acid kinase (EC 2.7.1.170). Genes: anmK (GB996_07955, A0A844M194)
  1,6-anhydro-N-acetyl-beta-muramate + ATP + H2O = N-acetyl-D-muramate 6-phosphate + ADP + H(+) [RHEA:24952]

Pathway: 1,6-anhydro-N-acetylmuramate degradation (amino-sugar metabolism) in Psychrobacter sanguinis.
